Hydrogen sulfide biosynthesis in Brevibacillus nitrificans

Class: Sulfur metabolism. Proteins placed by automatic annotation (unreviewed entries).

Sub-pathway: sulfite from sulfate
Step 1 of 3: sulfate adenylyltransferase (EC 2.7.7.4). Genes: sat (EDM59_24905, A0A3M8CZ49), sat (EDM59_16715, A0A3M8D9X9)
  sulfate + ATP + H(+) = adenosine 5'-phosphosulfate + diphosphate [RHEA:18133]
Step 2 of 3: adenylyl-sulfate kinase (EC 2.7.1.25). Genes: cysC (EDM59_24910, A0A3M8CXJ4)
  adenosine 5'-phosphosulfate + ATP = 3'-phosphoadenylyl sulfate + ADP + H(+) [RHEA:24152]
